Organism: Beta vulgaris
Source: MapMan bin assignment (PLAZA 5.0)

Genes assigned to this bin (1):
- EL10Ac7g17783

MapMan bin: Protein biosynthesis > ribosome biogenesis > large ribosomal subunit (LSU) > LSU processome > pre-60S ribosomal subunit nuclear assembly > regulatory GTPase (NUG1/NSN1)
Identifier: 17.1.2.2.1.9
Parent bin: Protein biosynthesis > ribosome biogenesis > large ribosomal subunit (LSU) > LSU processome > pre-60S ribosomal subunit nuclear assembly
